A KEGG organism pathway
Organism: Arsenophonus nasoniae (Prokaryotes > Bacteria > Enterobacteria > Arsenophonus)
The steps and any description are KEGG's general ones. This genome's genes are matched to them by orthology.

[Genes]
  ArsFIN_01840: 16S ribosomal RNA [K01977]
  ArsFIN_06450: 16S ribosomal RNA [K01977]
  ArsFIN_10050: 16S ribosomal RNA [K01977]
  ArsFIN_35900: 16S ribosomal RNA [K01977]
  ArsFIN_37580: 16S ribosomal RNA [K01977]
  ArsFIN_40760: 16S ribosomal RNA [K01977]
  ArsFIN_41320: 16S ribosomal RNA [K01977]
  ArsFIN_01860: 23S ribosomal RNA [K01980]
  ArsFIN_06480: 23S ribosomal RNA [K01980]
  ArsFIN_10070: 23S ribosomal RNA [K01980]
  ArsFIN_35870: 23S ribosomal RNA [K01980]
  ArsFIN_37570: 23S ribosomal RNA [K01980]
  ArsFIN_40740: 23S ribosomal RNA [K01980]
  ArsFIN_41300: 23S ribosomal RNA [K01980]
  ArsFIN_01870: 5S ribosomal RNA [K01985]
  ArsFIN_06490: 5S ribosomal RNA [K01985]
  ArsFIN_06500: 5S ribosomal RNA [K01985]
  ArsFIN_10080: 5S ribosomal RNA [K01985]
  ArsFIN_35860: 5S ribosomal RNA [K01985]
  ArsFIN_37560: 5S ribosomal RNA [K01985]
  ArsFIN_40730: 5S ribosomal RNA [K01985]
  ArsFIN_41290: 5S ribosomal RNA [K01985]
  rpsA_2 (ArsFIN_13020): 30S ribosomal protein S1 [K02945]
  rpsB (ArsFIN_06170): 30S ribosomal protein S2 [K02967]
  rpsC (ArsFIN_41090): 30S ribosomal protein S3 [K02982]
  rpsD (ArsFIN_40910): 30S ribosomal protein S4 [K02986]
  rpsE (ArsFIN_40980): 30S ribosomal protein S5 [K02988]
  rpsF (ArsFIN_03930): 30S ribosomal protein S6 [K02990]
  rpsG (ArsFIN_41660): 30S ribosomal protein S7 [K02992]
  rpsH (ArsFIN_41010): 30S ribosomal protein S8 [K02994]
  rpsI (ArsFIN_39160): 30S ribosomal protein S9 [K02996]
  rpsJ (ArsFIN_41160): 30S ribosomal protein S10 [K02946]
  rpsK (ArsFIN_40920): 30S ribosomal protein S11 [K02948]
  rpsL (ArsFIN_41670): 30S ribosomal protein S12 [K02950]
  rpsM (ArsFIN_40930): 30S ribosomal protein S13 [K02952]
  rpsN (ArsFIN_41020): 30S ribosomal protein S14 [K02954]
  rpsO (ArsFIN_03520): 30S ribosomal protein S15 [K02956]
  rpsP (ArsFIN_09930): 30S ribosomal protein S16 [K02959]
  rpsQ (ArsFIN_41060): 30S ribosomal protein S17 [K02961]
  rpsR (ArsFIN_03910): 30S ribosomal protein S18 [K02963]
  rpsS (ArsFIN_41110): 30S ribosomal protein S19 [K02965]
  rpsT (ArsFIN_35220): 30S ribosomal protein S20 [K02968]
  rpsU (ArsFIN_05420): 30S ribosomal protein S21 [K02970]
  rplA (ArsFIN_41600): 50S ribosomal protein L1 [K02863]
  rplB (ArsFIN_41120): 50S ribosomal protein L2 [K02886]
  rplC (ArsFIN_41150): 50S ribosomal protein L3 [K02906]
  rplD (ArsFIN_41140): 50S ribosomal protein L4 [K02926]
  rplE (ArsFIN_41030): 50S ribosomal protein L5 [K02931]
  rplF (ArsFIN_41000): 50S ribosomal protein L6 [K02933]
  rplI (ArsFIN_03900): 50S ribosomal protein L9 [K02939]
  rplJ (ArsFIN_41590): 50S ribosomal protein L10 [K02864]
  rplK (ArsFIN_41610): 50S ribosomal protein L11 [K02867]
  rplL (ArsFIN_41580): 50S ribosomal protein L7/L12 [K02935]
  rplM (ArsFIN_39170): 50S ribosomal protein L13 [K02871]
  rplN (ArsFIN_41050): 50S ribosomal protein L14 [K02874]
  rplO (ArsFIN_40960): 50S ribosomal protein L15 [K02876]
  rplP (ArsFIN_41080): 50S ribosomal protein L16 [K02878]
  rplQ (ArsFIN_40890): 50S ribosomal protein L17 [K02879]
  rplR (ArsFIN_40990): 50S ribosomal protein L18 [K02881]
  rplS (ArsFIN_09960): 50S ribosomal protein L19 [K02884]
  rplT (ArsFIN_16440): 50S ribosomal protein L20 [K02887]
  rplU (ArsFIN_03700): 50S ribosomal protein L21 [K02888]
  rplV (ArsFIN_41100): 50S ribosomal protein L22 [K02890]
  rplW (ArsFIN_41130): 50S ribosomal protein L23 [K02892]
  rplX (ArsFIN_41040): 50S ribosomal protein L24 [K02895]
  rplY (ArsFIN_25270): 50S ribosomal protein L25 [K02897]
  rpmA (ArsFIN_03690): 50S ribosomal protein L27 [K02899]
  rpmB (ArsFIN_07820): 50S ribosomal protein L28 [K02902]
  rpmC (ArsFIN_41070): 50S ribosomal protein L29 [K02904]
  rpmD (ArsFIN_40970): 50S ribosomal protein L30 [K02907]
  rpmE (ArsFIN_00640): 50S ribosomal protein L31 [K02909]
  rpmF (ArsFIN_25000): 50S ribosomal protein L32 [K02911]
  rpmG (ArsFIN_07810): 50S ribosomal protein L33 [K02913]
  rpmH (ArsFIN_01510): 50S ribosomal protein L34 [K02914]
  rpmI (ArsFIN_16430): 50S ribosomal protein L35 [K02916]
  rpmJ (ArsFIN_40940): 50S ribosomal protein L36 [K02919]

This pathway is Ribosome - Arsenophonus nasoniae.
KEGG pathway ans03010
Class: Genetic Information Processing > Translation
